Benzoate degradation - Mycolicibacterium madagascariense
KEGG pathway mmag00362
Organism: Mycolicibacterium madagascariense (Prokaryotes > Bacteria > Actinomycetota > Mycolicibacterium)
The steps and any description are KEGG's general ones. This genome's genes are matched to them by orthology.
Class: Metabolism > Xenobiotics biodegradation and metabolism

Reactions:
Cyclohexane-1-carboxylate => Cyclohexane-1-carbonyl-CoA. Cyclohexane-1-carboxylate + CoA + ATP <=> Cyclohexane-1-carbonyl-CoA + AMP + Diphosphate (R05620, EC 6.2.1.-). Catalysed by cyclohexanecarboxylate-CoA ligase: MMAD_16330.
2-Hydroxycyclohexane-1-carbonyl-CoA => 2-Oxocyclohexane-1-carbonyl-CoA. 2-Hydroxycyclohexane-1-carbonyl-CoA + NAD+ <=> 2-Oxocyclohexane-1-carbonyl-CoA + NADH + H+ (R05582, EC 1.1.1.-). Catalysed by 2-hydroxycyclohexanecarboxyl-CoA dehydrogenase: MMAD_31390, MMAD_39050, MMAD_55670, MMAD_13480.
2-Oxo-2,3-dihydrofuran-5-acetate => 3-Oxoadipate. 2-Oxo-2,3-dihydrofuran-5-acetate + H2O <=> 3-Oxoadipate (R02991, EC 3.1.1.24). Catalysed by 3-oxoadipate enol-lactonase: MMAD_18200; 3-oxoadipate enol-lactonase / 4-carboxymuconolactone decarboxylase: MMAD_03480.
Benzene => Phenol. Benzene + Oxygen + NADH + H+ <=> Phenol + NAD+ + H2O (R10042, EC 1.14.13.244). Catalysed by phenol/toluene 2-monooxygenase (NADH) P3/A3: mphN (MMAD_31810); phenol/toluene 2-monooxygenase (NADH) P2/A2: MMAD_31790.
Phenol => Catechol. Phenol + Oxygen + NADH + H+ <=> Catechol + NAD+ + H2O (R10043, EC 1.14.13.244). Catalysed by phenol/toluene 2-monooxygenase (NADH) P3/A3: mphN; phenol/toluene 2-monooxygenase (NADH) P2/A2: MMAD_31790.
2-Hydroxy-2,4-pentadienoate => 4-Hydroxy-2-oxopentanoate. 2-Hydroxy-2,4-pentadienoate + H2O <=> 4-Hydroxy-2-oxopentanoate (R02601, EC 4.2.1.80). Catalysed by 2-keto-4-pentenoate hydratase: MMAD_48000.
4-Hydroxy-2-oxopentanoate => Acetaldehyde + Pyruvate. Acetaldehyde + Pyruvate <=> 4-Hydroxy-2-oxopentanoate (R00750, EC 4.1.3.39). Catalysed by 4-hydroxy 2-oxovalerate aldolase: MMAD_42140, bphI-2 (MMAD_47980).
Acetaldehyde <=> Acetyl-CoA. Acetaldehyde + CoA + NAD+ <=> Acetyl-CoA + NADH + H+ (R00228, EC 1.2.1.10). Catalysed by acetaldehyde dehydrogenase: MMAD_42130, mhpF (MMAD_47990).
3-Oxoadipate => 3-Oxoadipyl-CoA. Succinyl-CoA + 3-Oxoadipate <=> Succinate + 3-Oxoadipyl-CoA (R02990, EC 2.8.3.6). Catalysed by 3-oxoadipate CoA-transferase, alpha subunit: MMAD_03470; 3-oxoadipate CoA-transferase, beta subunit: catJ (MMAD_03460).
3-Oxoadipyl-CoA => Succinyl-CoA + Acetyl-CoA. Succinyl-CoA + Acetyl-CoA <=> CoA + 3-Oxoadipyl-CoA (R00829, EC 2.3.1.16). Catalysed by acetyl-CoA acyltransferase: MMAD_25170, MMAD_39360, MMAD_42470, ltp1 (MMAD_43230), MMAD_01300, MMAD_19640.
3,4-Dihydroxybenzoate => 3-Carboxy-cis,cis-muconate. 3,4-Dihydroxybenzoate + Oxygen <=> 3-Carboxy-cis,cis-muconate (R01631, EC 1.13.11.3). Catalysed by protocatechuate 3,4-dioxygenase, alpha subunit: pcaG (MMAD_03500); protocatechuate 3,4-dioxygenase, beta subunit: pcaH (MMAD_03510).
3-Carboxy-cis,cis-muconate => 2-Carboxy-2,5-dihydro-5-oxofuran-2-acetate. 2-Carboxy-2,5-dihydro-5-oxofuran-2-acetate <=> 3-Carboxy-cis,cis-muconate (R03307, EC 5.5.1.2). Catalysed by 3-carboxy-cis,cis-muconate cycloisomerase: pcaB (MMAD_03490).
2-Carboxy-2,5-dihydro-5-oxofuran-2-acetate <=> 2-Oxo-2,3-dihydrofuran-5-acetate. 2-Carboxy-2,5-dihydro-5-oxofuran-2-acetate <=> 2-Oxo-2,3-dihydrofuran-5-acetate + CO2 (R03470, EC 4.1.1.44). Catalysed by 4-carboxymuconolactone decarboxylase: MMAD_39420, pcaC_3 (MMAD_47250), MMAD_49370, MMAD_50580, MMAD_55590, MMAD_00770, MMAD_00960, MMAD_00970, MMAD_16570; 3-oxoadipate enol-lactonase / 4-carboxymuconolactone decarboxylase: MMAD_03480.
4-Hydroxybenzoate <=> 3,4-Dihydroxybenzoate. 4-Hydroxybenzoate + Oxygen + NADPH + H+ <=> 3,4-Dihydroxybenzoate + NADP+ + H2O (R01298, EC 1.14.13.2). Catalysed by p-hydroxybenzoate 3-monooxygenase: pobA (MMAD_03530).
3-Hydroxypimeloyl-CoA => 3-Oxopimeloyl-CoA. 3-Hydroxypimeloyl-CoA + NAD+ <=> 3-Oxopimeloyl-CoA + NADH + H+ (R05305, EC 1.1.1.35). Catalysed by 3-hydroxyacyl-CoA dehydrogenase / enoyl-CoA hydratase / 3-hydroxybutyryl-CoA epimerase: fadB (MMAD_46420).
3-Oxopimeloyl-CoA => Glutaryl-CoA. 3-Oxopimeloyl-CoA + CoA <=> Glutaryl-CoA + Acetyl-CoA (R05586, EC 2.3.1.16). Catalysed by acetyl-CoA acyltransferase: MMAD_25170, MMAD_39360, MMAD_42470, ltp1, MMAD_01300, MMAD_19640.
Glutaryl-CoA => Crotonoyl-CoA. Glutaryl-CoA + Electron-transferring flavoprotein <=> Crotonoyl-CoA + Reduced electron-transferring flavoprotein + CO2 (R02488, EC 1.3.8.6). Catalysed by glutaryl-CoA dehydrogenase: MMAD_43000.
Crotonoyl-CoA => (S)-3-Hydroxybutanoyl-CoA. (S)-3-Hydroxybutanoyl-CoA <=> Crotonoyl-CoA + H2O (R03026, EC 4.2.1.17). Catalysed by enoyl-CoA hydratase: MMAD_43120, MMAD_38380, MMAD_26230, echA17 (MMAD_20420); 3-hydroxyacyl-CoA dehydrogenase / enoyl-CoA hydratase / 3-hydroxybutyryl-CoA epimerase: fadB.
(S)-3-Hydroxybutanoyl-CoA => Acetoacetyl-CoA. (S)-3-Hydroxybutanoyl-CoA + NADP+ <=> Acetoacetyl-CoA + NADPH + H+ (R01976, EC 1.1.1.157). Catalysed by 3-hydroxybutyryl-CoA dehydrogenase: fadB2 (MMAD_08320).
Acetoacetyl-CoA => Acetyl-CoA. 2 Acetyl-CoA <=> CoA + Acetoacetyl-CoA (R00238, EC 2.3.1.16, 2.3.1.9). Catalysed by acetyl-CoA C-acetyltransferase: MMAD_30250, MMAD_40260, MMAD_43080, MMAD_45100, MMAD_45720, MMAD_46430, MMAD_47830, MMAD_48280, fadA6 (MMAD_48400), MMAD_05410, MMAD_14040, MMAD_15920, MMAD_19610; acetyl-CoA acyltransferase: MMAD_25170, MMAD_39360, MMAD_42470, ltp1, MMAD_01300, MMAD_19640.
